Phenylalanine metabolism in Herbaspirillum huttiense NFYY 53159
Subsystem of AGORA2 Herbaspirillum huttiense NFYY 53159, a genome-scale metabolic model of Herbaspirillum huttiense NFYY 53159, version 2.01. It holds 18 reactions and 22 genes.
Reactions are grouped by the subsystem they have in other AGORA2 strains.

1. 3-hydroxycinnamate hydroxylase, EC 1.14.13.-
   3-hydroxycinnamic acid + proton + Nicotinamide adenine dinucleotide - reduced + O2 -> 2,3-dihydroxicinnamic acid + Water + Nicotinamide adenine dinucleotide  (cytoplasm)
   Genes: Herbaspirillum_huttiense_NFYY_53159__.RAST.CDS.4190

2. 3-(3-hydroxy-phenyl)propionate hydroxylase, EC 1.14.13.-
   3-(3-hydroxy-phenyl)propionate + proton + Nicotinamide adenine dinucleotide - reduced + O2 -> 3-(2,3-Dihydroxyphenyl)propanoate + Water + Nicotinamide adenine dinucleotide  (cytoplasm)
   Genes: Herbaspirillum_huttiense_NFYY_53159__.RAST.CDS.4190

3. 3-deoxy-D-arabino-heptulosonate 7-phosphate synthetase, EC 4.1.2.15
   D-Erythrose 4-phosphate + Water + Phosphoenolpyruvate -> 2-Dehydro-3-deoxy-D-arabino-heptonate 7-phosphate + hydrogenphosphate  (cytoplasm)
   Genes: unknown gene and Herbaspirillum_huttiense_NFYY_53159__.RAST.CDS.1504 and unknown gene

4. 3-dehydroquinate synthase, EC 4.2.3.4
   2-Dehydro-3-deoxy-D-arabino-heptonate 7-phosphate -> 3-Dehydroquinate + hydrogenphosphate  (cytoplasm)
   Genes: Herbaspirillum_huttiense_NFYY_53159__.RAST.CDS.4475

5. 3-dehydroquinate dehydratase, irreversible, EC 4.2.1.10
   3-Dehydroquinate -> 3-Dehydroshikimate + Water  (cytoplasm)
   Genes: Herbaspirillum_huttiense_NFYY_53159__.RAST.CDS.459

6. shikimate dehydrogenase, EC 1.1.1.25
   3-Dehydroshikimate + proton + Nicotinamide adenine dinucleotide phosphate - reduced <-> Nicotinamide adenine dinucleotide phosphate + Shikimate  (cytoplasm)
   Genes: Herbaspirillum_huttiense_NFYY_53159__.RAST.CDS.467 or Herbaspirillum_huttiense_NFYY_53159__.RAST.CDS.3971

7. shikimate kinase, EC 2.7.1.71
   ATP + Shikimate -> ADP + proton + Shikimate 5-phosphate  (cytoplasm)

8. 3-phosphoshikimate 1-carboxyvinyltransferase, EC 2.5.1.19
   Phosphoenolpyruvate + Shikimate 5-phosphate <-> 5-O-(1-Carboxyvinyl)-3-phosphoshikimate + hydrogenphosphate  (cytoplasm)
   Genes: Herbaspirillum_huttiense_NFYY_53159__.RAST.CDS.3895

9. chorismate synthase, EC 4.2.3.5
   5-O-(1-Carboxyvinyl)-3-phosphoshikimate -> chorismate + hydrogenphosphate  (cytoplasm)
   Genes: Herbaspirillum_huttiense_NFYY_53159__.RAST.CDS.3518

10. chorismate mutase, EC 5.4.99.5
   chorismate -> Prephenate  (cytoplasm)
   Genes: Herbaspirillum_huttiense_NFYY_53159__.RAST.CDS.508

11. L-arogenate:2-oxoglutarate aminotransferase, EC 2.6.1.57
   L-Arogenate + Oxaloacetate <-> L-aspartate + Prephenate  (cytoplasm)
   Genes: Herbaspirillum_huttiense_NFYY_53159__.RAST.CDS.4732

12. prephenate dehydratase, EC 4.2.1.51
   proton + Prephenate -> Carbon dioxide + Water + keto-phenylpyruvate  (cytoplasm)
   Genes: Herbaspirillum_huttiense_NFYY_53159__.RAST.CDS.3897 or Herbaspirillum_huttiense_NFYY_53159__.RAST.CDS.4643

13. Phenylalanine Transaminase, EC 2.6.1.1, 2.6.1.42, 2.6.1.5, 2.6.1.57, 2.6.1.58, 2.6.1.9
   2-Oxoglutarate + L-phenylalanine <-> L-glutamate + keto-phenylpyruvate  (cytoplasm)
   Genes: Herbaspirillum_huttiense_NFYY_53159__.RAST.CDS.4732 or ((Herbaspirillum_huttiense_NFYY_53159__.RAST.CDS.4379 or Herbaspirillum_huttiense_NFYY_53159__.RAST.CDS.5109) and unknown gene) or Herbaspirillum_huttiense_NFYY_53159__.RAST.CDS.3356

14. Phenylpyruvate:Oxygen Oxidoreductase (Hydroxylating, Decarboxylating), EC 1.13.11.27
   O2 + keto-phenylpyruvate -> 2-Hydroxyphenylacetate + Carbon dioxide  (cytoplasm)
   Genes: Herbaspirillum_huttiense_NFYY_53159__.RAST.CDS.3970 or Herbaspirillum_huttiense_NFYY_53159__.RAST.CDS.4767 or Herbaspirillum_huttiense_NFYY_53159__.RAST.CDS.3972 or Herbaspirillum_huttiense_NFYY_53159__.RAST.CDS.1774

15. Melilotate 3-monooxygenase, EC 1.14.13.4
   proton + Melilotate + Nicotinamide adenine dinucleotide - reduced + O2 -> 3-(2,3-Dihydroxyphenyl)propanoate + Water + Nicotinamide adenine dinucleotide  (cytoplasm)
   Genes: Herbaspirillum_huttiense_NFYY_53159__.RAST.CDS.4190

16. 2-oxopent-4-enoate hydratase, EC 4.2.1.80
   Water + 2-Oxopent-4-enoate -> 4-Hydroxy-2-oxopentanoate  (cytoplasm)
   Genes: Herbaspirillum_huttiense_NFYY_53159__.RAST.CDS.2951 or Herbaspirillum_huttiense_NFYY_53159__.RAST.CDS.3600

17. L-Phenylalanine,tetrahydrobiopterin:oxygen oxidoreductase, EC 1.14.16.1
   O2 + L-phenylalanine + 5,6,7,8-tetrahydrobiopterin -> 6,7-dihydrobiopterin + Water + L-tyrosine  (cytoplasm)
   Genes: Herbaspirillum_huttiense_NFYY_53159__.RAST.CDS.4558

18. L-Phenylalanine, Tetrahydrobiopterin:Oxygen Oxidoreductase (4-Hydroxylating)
   O2 + L-phenylalanine + 5,6,7,8-tetrahydrobiopterin -> 4a-hydroxytetrahydrobiopterin + L-tyrosine  (cytoplasm)
   Genes: Herbaspirillum_huttiense_NFYY_53159__.RAST.CDS.4558

Genes: Herbaspirillum_huttiense_NFYY_53159__.RAST.CDS.4190, Herbaspirillum_huttiense_NFYY_53159__.RAST.CDS.508, Herbaspirillum_huttiense_NFYY_53159__.RAST.CDS.3518, Herbaspirillum_huttiense_NFYY_53159__.RAST.CDS.1504, Herbaspirillum_huttiense_NFYY_53159__.RAST.CDS.4475, Herbaspirillum_huttiense_NFYY_53159__.RAST.CDS.459, Herbaspirillum_huttiense_NFYY_53159__.RAST.CDS.4732, Herbaspirillum_huttiense_NFYY_53159__.RAST.CDS.2951, Herbaspirillum_huttiense_NFYY_53159__.RAST.CDS.3600, Herbaspirillum_huttiense_NFYY_53159__.RAST.CDS.4558, Herbaspirillum_huttiense_NFYY_53159__.RAST.CDS.4379, Herbaspirillum_huttiense_NFYY_53159__.RAST.CDS.5109, Herbaspirillum_huttiense_NFYY_53159__.RAST.CDS.3356, Herbaspirillum_huttiense_NFYY_53159__.RAST.CDS.3897, Herbaspirillum_huttiense_NFYY_53159__.RAST.CDS.4643, Herbaspirillum_huttiense_NFYY_53159__.RAST.CDS.3970, Herbaspirillum_huttiense_NFYY_53159__.RAST.CDS.4767, Herbaspirillum_huttiense_NFYY_53159__.RAST.CDS.3972, Herbaspirillum_huttiense_NFYY_53159__.RAST.CDS.1774, Herbaspirillum_huttiense_NFYY_53159__.RAST.CDS.3895, Herbaspirillum_huttiense_NFYY_53159__.RAST.CDS.467, Herbaspirillum_huttiense_NFYY_53159__.RAST.CDS.3971